spermine and spermidine degradation II in Halopteris paniculata
Subsystem of phaeogem Halopteris paniculata, a genome-scale metabolic model of Halopteris paniculata. It holds 5 reactions and 1 gene.

reaction | equation | compartment | EC | gene rule | PMID
RXN-10747: Spermidine:(acceptor) oxidoreductase | spermidine + dioxygen + H2O => propane-1,3-diamine + 4-aminobutanal + hydrogen peroxide | cytosol | - | H_paniculata_contig8318_16337_1 | -
RXN-6423: rxn05118 | 4-aminobutanal <=> 1-pyrroline + H2O | cytosol | - | - | -
RXN-6421 | dioxygen + H2O + spermine => N-(3-aminopropyl)-4-aminobutanal + propane-1,3-diamine + hydrogen peroxide | cytosol | - | H_paniculata_contig8318_16337_1 | -
RXN-6424 | N-(3-aminopropyl)-4-aminobutanal => 1-(3-aminopropyl)-pyrrolinium + H2O | cytosol | - | - | -
RXN-6425 | 1-(3-aminopropyl)-pyrrolinium => H+ + 1,5-diazabicyclononane | cytosol | - | - | -